Organism: Utricularia gibba
Source: MapMan bin assignment (PLAZA 5.0)

Genes assigned to this bin (2):
- unitig_22.g6253
- unitig_8.g3031

MapMan bin: Protein translocation > endoplasmic reticulum > co-translational insertion system > Sec61 subcomplex > subunit gamma
Identifier: 23.3.1.3.3
Parent bin: Protein translocation > endoplasmic reticulum > co-translational insertion system > Sec61 subcomplex
